A KEGG organism pathway
Organism: Aliivibrio fischeri MJ11 (Prokaryotes > Bacteria > other Gammaproteobacteria > Aliivibrio)
Projected from a reference pathway through KEGG orthologs, so not all of it need apply to this organism.

Reaction sequence 1
(1) L-Glutamine => Carbamoyl phosphate. 2 ATP + L-Glutamine + HCO3- + H2O <=> 2 ADP + Orthophosphate + L-Glutamate + Carbamoyl phosphate (R00575, EC 6.3.5.5). Catalysed by carbamoyl-phosphate synthase large subunit: carB (VFMJ11_0473); carbamoyl-phosphate synthase small subunit: carA (VFMJ11_0472).
(2) Carbamoyl phosphate => N-Carbamoyl-L-aspartate. Carbamoyl phosphate + L-Aspartate <=> Orthophosphate + N-Carbamoyl-L-aspartate (R01397, EC 2.1.3.2). Catalysed by aspartate carbamoyltransferase catalytic subunit: pyrB (VFMJ11_0396); aspartate carbamoyltransferase regulatory subunit: pyrI (VFMJ11_0395).
(3) N-Carbamoyl-L-aspartate <=> (S)-Dihydroorotate. (S)-Dihydroorotate + H2O <=> N-Carbamoyl-L-aspartate (R01993, EC 3.5.2.3). Catalysed by dihydroorotase: VFMJ11_2633, pyrC (VFMJ11_A0452).
(4) (S)-Dihydroorotate <=> Orotate. (S)-Dihydroorotate + Quinone <=> Orotate + Hydroquinone (R01868, EC 1.3.5.2). Catalysed by dihydroorotate dehydrogenase: pyrD (VFMJ11_1363).
(5) Orotate + 5-Phospho-alpha-D-ribose 1-diphosphate <=> Orotidine 5'-phosphate. Orotidine 5'-phosphate + Diphosphate <=> Orotate + 5-Phospho-alpha-D-ribose 1-diphosphate (R01870, EC 2.4.2.10). Catalysed by orotate phosphoribosyltransferase: pyrE (VFMJ11_0110).
(6) Orotidine 5'-phosphate => UMP. Orotidine 5'-phosphate <=> UMP + CO2 (R00965, EC 4.1.1.23). Catalysed by orotidine-5'-phosphate decarboxylase: pyrF (VFMJ11_1882).

Reaction sequence 2
(1) UMP <=> UDP. ATP + UMP <=> ADP + UDP (R00158, EC 2.7.4.22). Catalysed by uridylate kinase: pyrH (VFMJ11_2094).
(2) UDP <=> UTP. ATP + UDP <=> ADP + UTP (R00156, EC 2.7.4.6). Catalysed by nucleoside-diphosphate kinase: VFMJ11_0639.
(3) UTP => CTP. ATP + UTP + Ammonia <=> ADP + Orthophosphate + CTP (R00571, EC 6.3.4.2). Catalysed by CTP synthase: pyrG (VFMJ11_2182). Alternatively: ATP + UTP + L-Glutamine + H2O <=> ADP + Orthophosphate + CTP + L-Glutamate (R00573, EC 6.3.4.2). Catalysed by CTP synthase: pyrG.
(4) CTP <=> CDP. ATP + CDP <=> ADP + CTP (R00570, EC 2.7.4.6). Catalysed by nucleoside-diphosphate kinase: VFMJ11_0639.

Reaction sequence 3
(1) ADP => dADP. dADP + Thioredoxin disulfide + H2O <=> Thioredoxin + ADP (R02017, EC 1.17.4.1). Catalysed by ribonucleoside-diphosphate reductase alpha chain: VFMJ11_1281; ribonucleoside-diphosphate reductase beta chain: VFMJ11_1280.
(2) dADP => dATP. ATP + dADP <=> ADP + dATP (R01137, EC 2.7.4.6). Catalysed by nucleoside-diphosphate kinase: VFMJ11_0639.
(3) New starting compound: GDP => dGDP. dGDP + Thioredoxin disulfide + H2O <=> GDP + Thioredoxin (R02019, EC 1.17.4.1). Catalysed by ribonucleoside-diphosphate reductase alpha chain: VFMJ11_1281; ribonucleoside-diphosphate reductase beta chain: VFMJ11_1280.
(4) dGDP => dGTP. ATP + dGDP <=> ADP + dGTP (R01857, EC 2.7.4.6). Catalysed by nucleoside-diphosphate kinase: VFMJ11_0639.
(5) New starting compound: CDP => dCDP. dCDP + Thioredoxin disulfide + H2O <=> Thioredoxin + CDP (R02024, EC 1.17.4.1). Catalysed by ribonucleoside-diphosphate reductase alpha chain: VFMJ11_1281; ribonucleoside-diphosphate reductase beta chain: VFMJ11_1280.
(6) dCDP <=> dCTP. ATP + dCDP <=> ADP + dCTP (R02326, EC 2.7.4.6). Catalysed by nucleoside-diphosphate kinase: VFMJ11_0639.
(7) New starting compound: UDP => dUDP. dUDP + Thioredoxin disulfide + H2O <=> Thioredoxin + UDP (R02018, EC 1.17.4.1). Catalysed by ribonucleoside-diphosphate reductase alpha chain: VFMJ11_1281; ribonucleoside-diphosphate reductase beta chain: VFMJ11_1280.
(8) dUDP <=> dUTP. ATP + dUDP <=> ADP + dUTP (R02331, EC 2.7.4.6). Catalysed by nucleoside-diphosphate kinase: VFMJ11_0639.

Reaction sequence 4 (genes listed for only part of it)
(1) UDP => dUDP. Reaction R02018 (VFMJ11_1281, VFMJ11_1280), as in step 7 of reaction sequence 3.
(2) dUDP <=> dUTP. Reaction R02331 (VFMJ11_0639), as in step 8 of reaction sequence 3.
(3) dUTP => dUMP. Reaction R02100. No gene is listed for this step.
(4) dUMP => dTMP. dUMP + 5,10-Methylenetetrahydrofolate <=> Dihydrofolate + dTMP (R02101, EC 2.1.1.45). Catalysed by thymidylate synthase: thyA (VFMJ11_0459).
(5) dTMP => dTDP. ATP + dTMP <=> ADP + dTDP (R02094, EC 2.7.4.9). Catalysed by dTMP kinase: tmk (VFMJ11_1862).
(6) dTDP <=> dTTP. ATP + dTDP <=> ADP + dTTP (R02093, EC 2.7.4.6). Catalysed by nucleoside-diphosphate kinase: VFMJ11_0639.

Further reactions
* Uracil => UMP. UMP + Diphosphate <=> Uracil + 5-Phospho-alpha-D-ribose 1-diphosphate (R00966, EC 2.4.2.9). Catalysed by uracil phosphoribosyltransferase: upp (VFMJ11_2062).
* UMP => Uridine. UMP + H2O <=> Uridine + Orthophosphate (R00963, EC 3.1.3.5, 3.1.3.-). Catalysed by 5'-nucleotidase: VFMJ11_A0435; 5'/3'-nucleotidase: surE (VFMJ11_2176), VFMJ11_A0987; pyrimidine 5'-nucleotidase: VFMJ11_A0330; 5'-nucleotidase / UDP-sugar diphosphatase: VFMJ11_0814.
* Uridine => UMP. ATP + Uridine <=> ADP + UMP (R00964, EC 2.7.1.48). Catalysed by uridine kinase: udk (VFMJ11_1879).
* UMP => Uracil. UMP + H2O <=> Uracil + D-Ribose 5-phosphate (R12955, EC 3.2.2.10). Catalysed by pyrimidine/purine-5'-nucleotide nucleosidase: VFMJ11_0609.
* Uridine => UMP. UTP + Uridine <=> UDP + UMP (R00967). Catalysed by uridine kinase: udk.
* Uridine => UMP. GTP + Uridine <=> GDP + UMP (R00968, EC 2.7.1.48). Catalysed by uridine kinase: udk.
* Uridine => UMP. ITP + Uridine <=> IDP + UMP (R00970). Catalysed by uridine kinase: udk.
* Uridine <=> Uracil. Uridine + Orthophosphate <=> Uracil + alpha-D-Ribose 1-phosphate (R01876, EC 2.4.2.2, 2.4.2.3). Catalysed by uridine phosphorylase: udp (VFMJ11_1615); purine/pyrimidine-nucleoside phosphorylase: VFMJ11_A0567.
* Uridine => UMP. dGTP + Uridine <=> dGDP + UMP (R01880). Catalysed by uridine kinase: udk.
* Uridine => UMP. dTTP + Uridine <=> dTDP + UMP (R02097). Catalysed by uridine kinase: udk.
* Uridine => UMP. dCTP + Uridine <=> dCDP + UMP (R02327). Catalysed by uridine kinase: udk.
* Uridine => UMP. dUTP + Uridine <=> dUDP + UMP (R02332). Catalysed by uridine kinase: udk.
* dUMP => dUDP. ATP + dUMP <=> ADP + dUDP (R02098, EC 2.7.4.9). Catalysed by dTMP kinase: tmk.
* dUMP => Deoxyuridine. dUMP + H2O <=> Deoxyuridine + Orthophosphate (R02102, EC 3.1.3.5, 3.1.3.-). Catalysed by 5'-nucleotidase: VFMJ11_A0435; 5'/3'-nucleotidase: surE, VFMJ11_A0987; pyrimidine 5'-nucleotidase: VFMJ11_A0330; 5'-nucleotidase / UDP-sugar diphosphatase: VFMJ11_0814.
* Deoxyuridine => dUMP. ATP + Deoxyuridine <=> ADP + dUMP (R02099, EC 2.7.1.21). Catalysed by thymidine kinase: tdk (VFMJ11_1709).
* Deoxyuridine <=> Uracil. Deoxyuridine + Orthophosphate <=> Uracil + 2-Deoxy-D-ribose 1-phosphate (R02484, EC 2.4.2.3, 2.4.2.4). Catalysed by uridine phosphorylase: udp; thymidine phosphorylase: deoA (VFMJ11_0507).
* dTMP => Thymidine. dTMP + H2O <=> Thymidine + Orthophosphate (R01569, EC 3.1.3.5, 3.1.3.-). Catalysed by 5'-nucleotidase: VFMJ11_A0435; 5'/3'-nucleotidase: surE, VFMJ11_A0987; pyrimidine 5'-nucleotidase: VFMJ11_A0330; 5'-nucleotidase / UDP-sugar diphosphatase: VFMJ11_0814.
* Thymidine => dTMP. ATP + Thymidine <=> ADP + dTMP (R01567, EC 2.7.1.21). Catalysed by thymidine kinase: tdk.
* dTMP => Thymine. dTMP + H2O <=> Thymine + 2-Deoxy-D-ribose 1-phosphate (R12956, EC 3.2.2.10). Catalysed by pyrimidine/purine-5'-nucleotide nucleosidase: VFMJ11_0609.
* Thymidine <=> Thymine + 2-Deoxy-D-ribose 1-phosphate. Thymidine + Orthophosphate <=> Thymine + 2-Deoxy-D-ribose 1-phosphate (R01570, EC 2.4.2.2, 2.4.2.4). Catalysed by thymidine phosphorylase: deoA; purine/pyrimidine-nucleoside phosphorylase: VFMJ11_A0567.
* dTTP => dTMP. dTTP + H2O <=> dTMP + Diphosphate (R11323, EC 3.6.1.9, 3.6.1.-). Catalysed by nucleoside triphosphate diphosphatase: VFMJ11_2183; nucleoside triphosphate pyrophosphatase: maf_1 (VFMJ11_0366).
* UTP => UMP. UTP + H2O <=> UMP + Diphosphate (R00662, EC 3.6.1.9, 3.6.1.-). Catalysed by nucleoside triphosphate diphosphatase: VFMJ11_2183; nucleoside triphosphate pyrophosphatase: maf_1; UTP pyrophosphatase: VFMJ11_A0180.
* UTP => dUTP. UTP + Formate <=> dUTP + CO2 + H2O (R11635, EC 1.1.98.6). Catalysed by ribonucleoside-triphosphate reductase (formate): nrdD (VFMJ11_A0317).
* CTP => CMP. CTP + H2O <=> CMP + Diphosphate (R00515, EC 3.6.1.9, 3.6.1.-). Catalysed by nucleoside triphosphate diphosphatase: VFMJ11_2183; nucleoside triphosphate pyrophosphatase: maf_1.
* CMP => Cytosine. CMP + H2O <=> Cytosine + D-Ribose 5-phosphate (R00510, EC 3.2.2.10). Catalysed by pyrimidine/purine-5'-nucleotide nucleosidase: VFMJ11_0609.
* Cytosine => Uracil. Cytosine + H2O <=> Uracil + Ammonia (R00974, EC 3.5.4.1). Catalysed by cytosine/creatinine deaminase: VFMJ11_0533.
* Cytosine <=> Cytidine. Cytidine + Orthophosphate <=> Cytosine + alpha-D-Ribose 1-phosphate (R02296, EC 2.4.2.2). Catalysed by purine/pyrimidine-nucleoside phosphorylase: VFMJ11_A0567.
* Cytidine => CMP. ATP + Cytidine <=> ADP + CMP (R00513, EC 2.7.1.48). Catalysed by uridine kinase: udk.
* CMP => Cytidine. CMP + H2O <=> Cytidine + Orthophosphate (R00511, EC 3.1.3.5, 3.1.3.-). Catalysed by 5'-nucleotidase: VFMJ11_A0435; 5'/3'-nucleotidase: surE, VFMJ11_A0987; pyrimidine 5'-nucleotidase: VFMJ11_A0330; 5'-nucleotidase / UDP-sugar diphosphatase: VFMJ11_0814.
* Cytidine => CMP. UTP + Cytidine <=> UDP + CMP (R00516). Catalysed by uridine kinase: udk.
* CMP <=> CDP. ATP + CMP <=> ADP + CDP (R00512, EC 2.7.4.25). Catalysed by CMP/dCMP kinase: cmk (VFMJ11_1887).
* dCMP => dUMP. dCMP + H2O <=> dUMP + Ammonia (R01663, EC 3.5.4.12). Catalysed by dCMP deaminase: VFMJ11_A1035.
* dCMP => Deoxycytidine. dCMP + H2O <=> Deoxycytidine + Orthophosphate (R01664, EC 3.1.3.5, 3.1.3.-). Catalysed by 5'-nucleotidase: VFMJ11_A0435; 5'/3'-nucleotidase: surE, VFMJ11_A0987; pyrimidine 5'-nucleotidase: VFMJ11_A0330; 5'-nucleotidase / UDP-sugar diphosphatase: VFMJ11_0814.
* dCMP <=> dCDP. ATP + dCMP <=> ADP + dCDP (R01665, EC 2.7.4.25). Catalysed by CMP/dCMP kinase: cmk.
* 2'-Deoxy-5-hydroxymethylcytidine-5'-diphosphate => 2'-Deoxy-5-hydroxymethylcytidine-5'-triphosphate. 2'-Deoxy-5-hydroxymethylcytidine-5'-diphosphate + ATP <=> 2'-Deoxy-5-hydroxymethylcytidine-5'-triphosphate + ADP (R00139, EC 2.7.4.6). Catalysed by nucleoside-diphosphate kinase: VFMJ11_0639.
* Deoxycytidine => Deoxyuridine. Deoxycytidine + H2O <=> Deoxyuridine + Ammonia (R02485, EC 3.5.4.5). Catalysed by cytidine deaminase: cdd (VFMJ11_1578).
* Cytidine => CMP. GTP + Cytidine <=> GDP + CMP (R00517, EC 2.7.1.48). Catalysed by uridine kinase: udk.
* Cytidine => CMP. dATP + Cytidine <=> dADP + CMP (R01548). Catalysed by uridine kinase: udk.
* Cytidine => Uridine. Cytidine + H2O <=> Uridine + Ammonia (R01878, EC 3.5.4.5). Catalysed by cytidine deaminase: cdd.
* Cytidine => CMP. dGTP + Cytidine <=> dGDP + CMP (R02091). Catalysed by uridine kinase: udk.
* Cytidine => CMP. dCTP + Cytidine <=> dCDP + CMP (R02371). Catalysed by uridine kinase: udk.
* Cytidine => CMP. dUTP + Cytidine <=> dUDP + CMP (R02372). Catalysed by uridine kinase: udk.
* CTP => dCTP. CTP + Formate <=> dCTP + CO2 + H2O (R11636, EC 1.1.98.6). Catalysed by ribonucleoside-triphosphate reductase (formate): nrdD.
* 5-Methylcytosine => Thymine. 5-Methylcytosine + H2O <=> Thymine + Ammonia (R01411, EC 3.5.4.1). Catalysed by cytosine/creatinine deaminase: VFMJ11_0533.
* 2',3'-Cyclic UMP => 3'-UMP. 2',3'-Cyclic UMP + H2O <=> 3'-UMP (R03538, EC 3.1.4.16). Catalysed by 2',3'-cyclic-nucleotide 2'-phosphodiesterase / 3'-nucleotidase: cpdB (VFMJ11_0306), VFMJ11_1604.
* 3'-UMP => Uridine. 3'-UMP + H2O <=> Uridine + Orthophosphate (R01877, EC 3.1.3.6). Catalysed by 2',3'-cyclic-nucleotide 2'-phosphodiesterase / 3'-nucleotidase: cpdB, VFMJ11_1604; 5'/3'-nucleotidase: surE, VFMJ11_A0987.
* 2',3'-Cyclic CMP => 3'-CMP. 2',3'-Cyclic CMP + H2O <=> 3'-CMP (R03929, EC 3.1.4.16). Catalysed by 2',3'-cyclic-nucleotide 2'-phosphodiesterase / 3'-nucleotidase: cpdB, VFMJ11_1604.
* 3'-CMP => Cytidine. 3'-CMP + H2O <=> Cytidine + Orthophosphate (R02370, EC 3.1.3.6). Catalysed by 2',3'-cyclic-nucleotide 2'-phosphodiesterase / 3'-nucleotidase: cpdB, VFMJ11_1604; 5'/3'-nucleotidase: surE, VFMJ11_A0987.

Compounds on the reference map, across all species
UDP; DNA; RNA; CMP; CTP; L-Glutamine; UTP; Urea; beta-Alanine; UMP; Uracil; CDP; 5-Phospho-alpha-D-ribose 1-diphosphate; Carbamoyl phosphate; Thymine; Thymidine; 3-Oxopropanoate; dCMP; Orotate; Uridine; (S)-Dihydroorotate; dTDP; dTMP; dUMP; Cytosine; Malonate; 5,6-Dihydrouracil; N-Carbamoyl-L-aspartate; dCTP; dTTP; dUTP; Cytidine; Deoxyuridine; 2-Deoxy-D-ribose 1-phosphate; dCDP; Barbiturate; Deoxycytidine; 3',5'-Cyclic CMP; 3-Hydroxypropanoate; Orotidine 5'-phosphate; Pseudouridine 5'-phosphate; (R)-3-Amino-2-methylpropanoate; dUDP; 3'-UMP; Carbamate; Pseudouridine; Methylmalonate; 2',3'-Cyclic CMP; 2',3'-Cyclic UMP; 5-Methylcytosine; 3-Ureidopropionate; 5-Hydroxymethyldeoxycytidylate; 5-Methylbarbiturate; 3'-CMP; P1,P4-Bis(5'-uridyl) tetraphosphate; 2'-Deoxy-5-hydroxymethylcytidine-5'-diphosphate; 2'-Deoxy-5-hydroxymethylcytidine-5'-triphosphate; 3-Oxo-3-ureidopropanoate; (Z)-3-Ureidoacrylate peracid; (Z)-3-Peroxyaminoacrylate; Aminoacrylate; Ureidoacrylate; 3-Oxo-3-ureidoisobutyrate; (R)-5,6-Dihydrothymine; (R)-3-Ureidoisobutyrate; 3',5'-Cyclic UMP

The pathway described above: Pyrimidine metabolism - Aliivibrio fischeri MJ11
KEGG pathway vfm00240
Class: Metabolism > Nucleotide metabolism

Modules complete in this genome
* De novo pyrimidine biosynthesis, glutamine (+ PRPP) => UMP (M00051)
* Pyrimidine ribonucleotide biosynthesis, UMP => UDP/UTP,CDP/CTP (M00052)
* Deoxyribonucleotide biosynthesis, ADP/GDP/CDP/UDP => dATP/dGTP/dCTP/dUTP (M00053)

Related pathways
* Pentose phosphate pathway; Arginine biosynthesis; Alanine, aspartate and glutamate metabolism; Valine, leucine and isoleucine degradation; beta-Alanine metabolism
